Pentose phosphate pathway in Tropicimonas sediminicola DSM 29339
Subsystem of EMBL GEMs Tropicimonas sediminicola DSM 29339, a genome-scale metabolic model of Tropicimonas sediminicola DSM 29339. It holds 12 reactions and 13 genes.
The model file names no subsystems; reactions are grouped by the subsystem or pathway that their identifiers have in BiGG, VMH, KEGG or MetaCyc, so a group may be only a fragment of its pathway.

1. Sedoheptulose 1,7-bisphosphate D-glyceraldehyde-3-phosphate-lyase (FBA3), EC 4.1.2.13
   Sedoheptulose 1,7-bisphosphate <-> Dihydroxyacetone phosphate + D-Erythrose 4-phosphate  (cytosol)
   Genes: WP_089233658.1 or WP_089235586.1

2. Transaldolase (TALA), EC 2.2.1.2
   Glyceraldehyde 3-phosphate + Sedoheptulose 7-phosphate <-> D-Erythrose 4-phosphate + D-Fructose 6-phosphate  (cytosol)
   Genes: WP_089235199.1

3. Transketolase (TKT2), EC 2.2.1.1
   D-Erythrose 4-phosphate + D-Xylulose 5-phosphate <-> D-Fructose 6-phosphate + Glyceraldehyde 3-phosphate  (cytosol)
   Genes: WP_089235587.1 or (WP_089235295.1 and WP_089235296.1)

4. Transketolase (TKT1), EC 2.2.1.1
   Alpha-D-Ribose 5-phosphate + D-Xylulose 5-phosphate <-> Glyceraldehyde 3-phosphate + Sedoheptulose 7-phosphate  (cytosol)
   Genes: WP_089235587.1 or (WP_089235295.1 and WP_089235296.1)

5. Beta-D-Glucose-6-phosphate NADP+ 1-oxoreductase (G6PBDH), EC 1.1.1.49
   NADP+ + Beta D glucose 6 phosphate -> 6-phospho-D-glucono-1,5-lactone + H+ + NADPH  (cytosol)
   Genes: WP_089231995.1

6. Glucose 6-phosphate dehydrogenase (G6PDH2r), EC 1.1.1.49
   D-Glucose 6-phosphate + NADP+ <-> 6-phospho-D-glucono-1,5-lactone + H+ + NADPH  (cytosol)
   Genes: WP_089231995.1

7. 6-phosphogluconolactonase (PGL), EC 3.1.1.31
   6-phospho-D-glucono-1,5-lactone + H2O -> 6-Phospho-D-gluconate + H+  (cytosol)
   Genes: WP_089231993.1

8. 6-phosphogluconate dehydratase (EDD), EC 4.2.1.12
   6-Phospho-D-gluconate -> 2-Dehydro-3-deoxy-D-gluconate 6-phosphate + H2O  (cytosol)
   Genes: WP_089232972.1

9. 2-dehydro-3-deoxy-phosphogluconate aldolase (EDA), EC 4.1.2.55
   2-Dehydro-3-deoxy-D-gluconate 6-phosphate -> Glyceraldehyde 3-phosphate + Pyruvate  (cytosol)
   Genes: WP_089232971.1

10. Phosphogluconate dehydrogenase (GND), EC 1.1.1.44
   6-Phospho-D-gluconate + NADP+ -> CO2 + NADPH + D-Ribulose 5-phosphate  (cytosol)
   Genes: WP_089233413.1

11. Ribulose 5-phosphate 3-epimerase (RPE), EC 5.1.3.1
   D-Ribulose 5-phosphate <-> D-Xylulose 5-phosphate  (cytosol)
   Genes: WP_089230921.1

12. Ribose-5-phosphate isomerase (RPI), EC 5.3.1.6
   Alpha-D-Ribose 5-phosphate <-> D-Ribulose 5-phosphate  (cytosol)
   Genes: WP_089230981.1

Genes: WP_089232971.1, WP_089232972.1, WP_089233658.1, WP_089235586.1, WP_089231995.1, WP_089233413.1, WP_089231993.1, WP_089230921.1, WP_089230981.1, WP_089235199.1, WP_089235587.1, WP_089235295.1, WP_089235296.1